Cytoskeleton organisation > microtubular network > Kinesin microtubule-based motor protein activities
Vanilla planifolia, MapMan bin assignment (PLAZA 5.0)

Identifier: 20.1.3
Parent bin: Cytoskeleton organisation > microtubular network
Child terms with annotated genes: Cytoskeleton organisation > microtubular network > Kinesin microtubule-based motor protein activities > motor protein (Kinesin-12) (3); Cytoskeleton organisation > microtubular network > Kinesin microtubule-based motor protein activities > motor protein (Kinesin-13) (5); Cytoskeleton organisation > microtubular network > Kinesin microtubule-based motor protein activities > motor protein (Kinesin-14) (15); Cytoskeleton organisation > microtubular network > Kinesin microtubule-based motor protein activities > motor protein (Kinesin-U) (4); Cytoskeleton organisation > microtubular network > Kinesin microtubule-based motor protein activities > motor protein (Kinesin-4) (3); Cytoskeleton organisation > microtubular network > Kinesin microtubule-based motor protein activities > motor protein (Kinesin-5) (5); Cytoskeleton organisation > microtubular network > Kinesin microtubule-based motor protein activities > motor protein (Kinesin-7) (7); Cytoskeleton organisation > microtubular network > Kinesin microtubule-based motor protein activities > motor protein (Kinesin-8) (3); Cytoskeleton organisation > microtubular network > Kinesin microtubule-based motor protein activities > motor protein (Kinesin-10) (3)

Cytoskeleton organisation > microtubular network > Kinesin microtubule-based motor protein activities > motor protein (Kinesin-12) (3):
- HPP92_011789
- HPP92_018727
- HPP92_027383

Cytoskeleton organisation > microtubular network > Kinesin microtubule-based motor protein activities > motor protein (Kinesin-13) (5):
- HPP92_000524
- HPP92_010675
- HPP92_010698
- HPP92_023932
- HPP92_023953

Cytoskeleton organisation > microtubular network > Kinesin microtubule-based motor protein activities > motor protein (Kinesin-14) (15):
- HPP92_000096
- HPP92_001888
- HPP92_005964
- HPP92_005965
- HPP92_008708
- HPP92_010668
- HPP92_011128
- HPP92_011870
- HPP92_015090
- HPP92_016541
- HPP92_022027
- HPP92_023789
- HPP92_025053
- HPP92_025152
- HPP92_025153

Cytoskeleton organisation > microtubular network > Kinesin microtubule-based motor protein activities > motor protein (Kinesin-U) (4):
HPP92_002111, HPP92_002113, HPP92_002119, HPP92_005095

Cytoskeleton organisation > microtubular network > Kinesin microtubule-based motor protein activities > motor protein (Kinesin-4) (3):
HPP92_021875, HPP92_010906, HPP92_010908

Cytoskeleton organisation > microtubular network > Kinesin microtubule-based motor protein activities > motor protein (Kinesin-5) (5):
HPP92_001353, HPP92_013814, HPP92_000702, HPP92_001364, HPP92_000644

Cytoskeleton organisation > microtubular network > Kinesin microtubule-based motor protein activities > motor protein (Kinesin-7) (7):
- HPP92_010739
- HPP92_025416
- HPP92_019383
- HPP92_003288
- HPP92_022298
- HPP92_003281
- HPP92_015023

Cytoskeleton organisation > microtubular network > Kinesin microtubule-based motor protein activities > motor protein (Kinesin-8) (3):
HPP92_015697, HPP92_026665, HPP92_008050

Cytoskeleton organisation > microtubular network > Kinesin microtubule-based motor protein activities > motor protein (Kinesin-10) (3):
HPP92_012912 HPP92_019188 HPP92_019197
